Selenocysteinyl-tRNA(Sec) biosynthesis in Tsuneonella suprasediminis

Class: Aminoacyl-tRNA biosynthesis. Proteins placed by automatic annotation (unreviewed entries).

Sub-pathway: L-seryl-tRNA(Sec) from L-serine and tRNA(Sec)
Step 1 of 1: serine--tRNA ligase (EC 6.1.1.11). Genes: serS (D6858_01700, A0A419R5E2)
  tRNA(Sec) + L-serine + ATP = L-seryl-tRNA(Sec) + AMP + diphosphate + H(+) [RHEA:42580]
  tRNA(Ser) + L-serine + ATP = L-seryl-tRNA(Ser) + AMP + diphosphate + H(+) [RHEA:12292]
